Organism: Elaeis guineensis
Source: MapMan bin assignment (PLAZA 5.0)

Genes assigned to this bin (1):
- p5.00_sc00126_p0025

MapMan bin: Nutrient uptake > nitrogen assimilation > ammonium assimilation > glutamate synthase activities > NADH-dependent glutamate synthase (NADH-GOGAT)
Identifier: 25.1.4.2.2
Parent bin: Nutrient uptake > nitrogen assimilation > ammonium assimilation > glutamate synthase activities
